Pathway: Integrated stress response (ISR) signaling pathway - Malassezia japonica
KEGG pathway mjp04156
Organism: Malassezia japonica (Eukaryotes > Fungi > Basidiomycetes > Malasseziomycetes)
Derived from the reference map by orthology, which does not show that the pathway is active here.
Only part of this genome's gene assignments is listed here.
Class: Cellular Processes > Cell growth and death

## Genes
* MJAP1_001535 (85225184): translation initiation factor 2 subunit 1 [K03237]
* HSP60 (85225329): chaperonin GroEL [K04077; EC 5.6.1.7]
* GLC7 (85225890): serine/threonine-protein phosphatase PP1 catalytic subunit [K06269; EC 3.1.3.16]
* TOR1 (85227864): serine/threonine-protein kinase mTOR [K07203; EC 2.7.11.1]
* LST8 (85227981): target of rapamycin complex subunit LST8 [K08266]
* KAR2 (85225034): endoplasmic reticulum chaperone BiP [K09490; EC 5.6.1.10]
* MJAP1_001493 (85225142): coiled-coil-helix-coiled-coil-helix domain-containing protein 2 [K22758]
